MapMan bin: Protein biosynthesis > ribosome biogenesis > large ribosomal subunit (LSU) > LSU proteome > component RPL35
Species: Lotus japonicus
Database: MapMan bin assignment (PLAZA 5.0)
Identifier: 17.1.2.1.35
Parent bin: Protein biosynthesis > ribosome biogenesis > large ribosomal subunit (LSU) > LSU proteome

Genes assigned to this bin (3):
- Lj3g0015652
- Lj5g0008229
- Lj3g0002895
